Organism: Homo sapiens
Evidence: text mining, prediction, high-throughput screens or automatic expansion of pathway diagrams; not curated as such by hand

Text-mined or predicted regulation:
- CDK2 (Cyclin-dependent kinase 2) acts on [this gene product] [NetworKIN; PMID 17570479]
- IGF1 (Insulin-like growth factor 1) acts on [this gene product] [REACH; PMID 32249683]
- INS (Insulin) acts on [this gene product] [REACH; PMID 32249683]
- Transcription factors without a cited paper, each regulates transcription of [this gene product]: BHLHE22, CTCFL, CUX1, E2F5, FLI1, GABPA, GRHL2, HNF4G, HSF1, KDM5B, KLF4, MAX, MAZ, MBD3, MNT, MXI1, MYC, NEUROD1, NR2F1, NR2F2, NRF1, PGR, REST, SNAI2, STAT3, TFAP2A, TFAP4, TP63, TP73, TWIST1, USF1, ZHX1, ZKSCAN1, ZNF92 [ReMap, DoRothEA confidence D]; CEBPA [ARACNe-GTEx, PAZAR, DoRothEA confidence D]; CTCF, E2F1, ETS1, FOS, FOXA1, GATA2, MITF, SOX2, STAT1, TAL1, TP53, VDR [PAZAR, DoRothEA confidence D]; E2F6, KLF5, KLF9, MYCN, THAP1 [HOCOMOCO, ReMap, DoRothEA confidence C]; EGR1 [HOCOMOCO, PAZAR, DoRothEA confidence C]; ESR1, GATA3, HNF4A, TFAP2C, ZNF263 [PAZAR, ReMap, DoRothEA confidence B]; NR2F6, ZBTB7A [ARACNe-GTEx, ReMap, DoRothEA confidence C]; SPI1 [HOCOMOCO, JASPAR, PAZAR, DoRothEA confidence C]; SREBF2 [JASPAR, ReMap, DoRothEA confidence C]
- Phosphorylation at Ser21 by CDK1 [NCI-PID; PMID 10383391, 12032153]; IGF1 [REACH; PMID 32249683]; INS [REACH; PMID 32249683]
- Phosphorylation at Thr82 by CDK1 [KEA; PMID 17570479]
- Phosphorylation at Tyr169 by MAPK8 [NCI-PID; PMID 10383391, 10938283, 16038797]
- Phosphorylation at Tyr249 by MAPK8 [NCI-PID; PMID 10383391, 10938283, 16038797]
- Phosphorylation at Ser260 by GSK3B [KEA; PMID 17570479]; CDK2 [KEA; PMID 17570479]
- Phosphorylation at Tyr397 by MAPK8 [NCI-PID; PMID 10383391, 10938283, 16038797]

Target: RXRA
Identifier: P19793
Protein name: Retinoic acid receptor RXR-alpha